Gluconic acid/Gluconate metabolism in Aspergillus oryzae
Subsystem of Aor_draft (panAsp-GEM), a genome-scale metabolic model of Aspergillus oryzae. It holds 8 reactions and 2 genes.

- D-glucose [cytoplasm] + FAD [mitochondrion] → D-glucono-1,5-lactone [cytoplasm] + FADH2 [mitochondrion]. Glucose dehydrogenase (EC 1.1.99.10), no gene assigned.
- beta-D-glucose + oxygen ⇌ D-glucono-1,5-lactone + hydrogen peroxide in the cytoplasm. Glucose oxidase (EC 1.1.3.4), encoded by AO090005000449;AO090103000214.
- D-glucono-1,5-lactone + H2O → D-gluconate in the cytoplasm. Gluconolactonase (EC 3.1.1.17), encoded by AO090701000487;AO090124000002.
- D-glucono-1,5-lactone + H2O → D-gluconate in the cytoplasm. Gluconolactonase (EC 3.1.1.17), encoded by AO090701000487;AO090124000002.
- beta-D-glucose + oxygen ⇌ D-glucono-1,5-lactone + hydrogen peroxide in the extracellular. Glucose oxidase (EC 1.1.3.4), encoded by AO090005000449;AO090103000214.
- D-glucono-1,5-lactone + H2O → D-gluconate in the extracellular. Gluconolactonase (EC 3.1.1.17), encoded by AO090701000487;AO090124000002.
- D-glucono-1,5-lactone + H2O → D-gluconate in the extracellular. Gluconolactonase (EC 3.1.1.17), encoded by AO090701000487;AO090124000002.
- D-galactono-1,4-lactone + H2O ⇌ D-galactonate in the cytoplasm. 1,4-lactonase (EC 3.1.1.25), no gene assigned.